L-methionine biosynthesis via de novo pathway in Mycobacterium ostraviense

Class: Amino-acid biosynthesis. Proteins placed by automatic annotation (unreviewed entries).

Sub-pathway: L-homocysteine from O-succinyl-L-homoserine
Step 1 of 1. Genes: metZ (A4G28_16240, A0A164DXI6)
  O-succinyl-L-homoserine + hydrogen sulfide = L-homocysteine + succinate [RHEA:27826]

Sub-pathway: L-homoserine from L-aspartate
Step 1 of 3: aspartate kinase (EC 2.7.2.4). Genes: A4G28_12740 (A0A162DAE4)
  L-aspartate + ATP = 4-phospho-L-aspartate + ADP [RHEA:23776]
Step 2 of 3: aspartate-semialdehyde dehydrogenase (EC 1.2.1.11). Genes: asd (A4G28_12745, A0A164CIU9)
  L-aspartate 4-semialdehyde + phosphate + NADP(+) = 4-phospho-L-aspartate + NADPH + H(+) [RHEA:24284]
Step 3 of 3: homoserine dehydrogenase (EC 1.1.1.3). Genes: A4G28_06060 (A0A164AW26)
  L-homoserine + NAD(+) = L-aspartate 4-semialdehyde + NADH + H(+) [RHEA:15757]
  L-homoserine + NADP(+) = L-aspartate 4-semialdehyde + NADPH + H(+) [RHEA:15761]

Sub-pathway: L-methionine from L-homocysteine (MetE route)
Step 1 of 1: 5-methyltetrahydropteroyltriglutamate--homocysteine S-methyltransferase (EC 2.1.1.14). Genes: metE (A4G28_07445, A0A164BNL7)
  5-methyltetrahydropteroyltri-L-glutamate + L-homocysteine = tetrahydropteroyltri-L-glutamate + L-methionine [RHEA:21196]

Sub-pathway: L-methionine from L-homocysteine (MetH route)
Step 1 of 1: methionine synthase (EC 2.1.1.13). Genes: A4G28_02090 (A0A163XH97)
  (6S)-5-methyl-5,6,7,8-tetrahydrofolate + L-homocysteine = (6S)-5,6,7,8-tetrahydrofolate + L-methionine [RHEA:11172]

Sub-pathway: O-acetyl-L-homoserine from L-homoserine
Step 1 of 1: homoserine O-acetyltransferase (EC 2.3.1.31). Genes: metXA (A4G28_18985, A0A164A522)
  L-homoserine + acetyl-CoA = O-acetyl-L-homoserine + CoA [RHEA:13701]
